Organism: Oryza brachyantha
Source: MapMan bin assignment (PLAZA 5.0)

Molybdenum cofactor biosynthesis (7):
LOC102704020, LOC102708066, LOC102709833, MOCS3, OB02G28260, OB04G35350, OB07G25200

FMN/FAD biosynthesis (15):
LOC102702163 OB08G25480 OB12G21980 LOC102713632 LOC102717517 LOC102715494 LOC102708499 LOC102717699 LOC102702690 LOC102713710 OB02G15160 LOC102722989 OB03G44570 LOC102708086 LOC102714814

Iron-sulfur cluster assembly machinery (43):
- LOC102702278 (protein AE7)
- OB03G42860
- OB03G21300
- OB01G34690
- OB12G20270
- LOC102718420 (fe-S cluster assembly factor HCF101, chloroplastic)
- OB04G23930
- LOC102705766 (protein BOLA2)
- LOC102706075 (heat shock 70 kDa protein, mitochondrial)
- OB07G13770
- OB09G14090
- LOC102718232 (iron-sulfur cluster co-chaperone protein HscB homolog)
- LOC102706042 (iron-sulfur assembly protein IscA-like 3, mitochondrial)
- LOC102710386 (iron-sulfur protein NUBPL)
- OB07G29560
- OB07G16660
- OB07G19700
- OB03G17950
- LOC102709852 (putative transferase At4g12130, mitochondrial)
- LOC102704254 (ABC transporter B family member 25, mitochondrial-like)
- LOC121054446 (iron-sulfur cluster assembly protein 1-like)
- LOC102722492 (nifU-like protein 4, mitochondrial)
- LOC102720500 (ABC transporter B family member 25, mitochondrial)
- OB12G17670
- OB06G33470
- LOC102718162 (protein NAR1)
- OB12G14470
- LOC102716239 (NADPH-dependent diflavin oxidoreductase 1)
- LOC102722968 (protein BOLA4, chloroplastic/mitochondrial)
- OB01G11660
- OB01G42130
- OB09G11920
- LOC102706762 (2Fe-2S ferredoxin-like)
- LOC102719738 (cytosolic Fe-S cluster assembly factor NBP35)
- LOC102699565 (NADPH:adrenodoxin oxidoreductase, mitochondrial)
- OB01G44710
- LOC102699895 (2Fe-2S ferredoxin-like)
- LOC102702559 (anamorsin homolog 1)
- LOC102710444 (nifU-like protein 1, chloroplastic)
- LOC102707616 (heat shock 70 kDa protein, mitochondrial-like)
- LOC102702383 (iron-sulfur assembly protein IscA, chloroplastic)
- OB03G25970
- LOC102704961 (nifU-like protein 1, chloroplastic)

Tetrapyrrol biosynthesis (20):
OB12G17090, OB01G33030, LOC102712820, OB03G29540, OB08G17460, OB05G21330, LOC102709053, OB02G11440, LOC102701195, OB02G29750, OB01G53020, OB02G14490, LOC102701577, OB01G26990, OB04G31800, OB01G21810, LOC102713954, LOC102708094, LOC102711811, OB03G16390

Chlorophyll (26):
LOC102720078, OB09G15700, LOC102710906, OB08G10020, LOC102712668, OB02G39290, LOC102706758, LOC102705150, LOC102705474, OB03G45410, OB03G25850, OB09G24030, OB03G13720, LOC102713609, OB01G18200, LOC102719610, OB06G23080, OB10G18070, OB03G32320, LOC102717356, LOC102720514, OB03G26940, OB10G16460, LOC102712417, OB04G37850,
OB10G26120

Phylloquinone biosynthesis (8):
- OB05G12530
- OB09G14780
- LOC102718997 (2-carboxy-1,4-naphthoquinone phytyltransferase, chloroplastic)
- OB03G37350
- LOC102717384 (1,4-dihydroxy-2-naphthoyl-CoA synthase, peroxisomal)
- OB02G29500
- OB01G38580
- MENG

Lipoic acid biosynthesis (3):
OB04G21980, LOC102712235, OB12G24480

Thiamine pyrophosphate biosynthesis (8):
- LOC102717192 (thiamine pyrophosphokinase 2)
- OB01G25090
- OB01G51910
- LOC102715115 (thiamine pyrophosphokinase 3-like)
- OB08G30830
- OB03G36800
- OB12G15100
- LOC102709384 (thiamine thiazole synthase 2, chloroplastic)

S-adenosyl methionine (SAM) cycle (4):
- LOC102706694 (S-adenosylmethionine synthase 2)
- LOC102710445 (adenosylhomocysteinase)
- LOC102709077 (S-adenosylmethionine synthase 1)
- OB01G22020

A biosynthesis (11):
LOC102708625, LOC102710850, LOC102716668, LOC102718776, OB01G18110, OB01G18120, OB02G12550, OB06G16190, OB07G13870, OB08G14690, OB09G24090

Tetrahydrofolate (21):
- LOC102699594 (putative bifunctional dihydrofolate reductase-thymidylate synthase)
- LOC102700528 (gamma-glutamyl hydrolase 2-like)
- LOC102704407 (formyltetrahydrofolate deformylase 2, mitochondrial-like)
- LOC102705145 (probable methylenetetrahydrofolate reductase)
- LOC102706341 (dihydrofolate synthetase)
- LOC102709625 (bifunctional protein FolD 4, chloroplastic)
- LOC102710859 (folylpolyglutamate synthase-like)
- LOC102712106 (bifunctional protein FolD 1, mitochondrial-like)
- LOC102717735 (dihydroneopterin aldolase 2-like)
- LOC102719671 (bifunctional protein FolD 2)
- OB02G20540
- OB04G35460
- OB05G17560
- OB06G33930
- OB07G25660
- OB07G27900
- OB09G18660
- OB09G26190
- OB10G22100
- OB12G14070
- OB12G19370

Biotin biosynthesis (5):
LOC102707423, LOC102711187, OB01G38990, OB08G17220, OB02G14340

Pyridoxalphosphate biosynthesis (6):
LOC102709946, OB02G12270, OB07G10030, OB10G10050, OB11G28250, OB12G24670

Prenylquinone biosynthesis (17):
- LOC102715297 (ubiquinone biosynthesis protein COQ4 homolog, mitochondrial)
- OB07G25550
- LOC102711165 (solanesyl-diphosphate synthase 1, mitochondrial)
- LOC102704165 (probable 4-coumarate--CoA ligase 1)
- OB12G25650
- OB06G31040
- COQ5
- LOC102703542 (probable solanesyl-diphosphate synthase 3, chloroplastic)
- LOC102709430 (probable 4-coumarate--CoA ligase 3)
- COQ6
- OB03G29970
- LOC102706202 (ubiquinone biosynthesis O-methyltransferase, mitochondrial)
- LOC102700586 (4-hydroxybenzoate polyprenyltransferase, mitochondrial)
- LOC102721369 (solanesyl-diphosphate synthase 2, chloroplastic)
- LOC102700731 (probable 4-coumarate--CoA ligase 5)
- OB02G36060
- OB01G23100

NAD/NADP biosynthesis (13):
- LOC102701636 (putative NAD kinase 3)
- LOC102702916 (nicotinamidase 1)
- LOC102704876 (nicotinate phosphoribosyltransferase 2-like)
- LOC102712880 (probable NAD kinase 1)
- LOC102713406 (probable NAD kinase 2, chloroplastic)
- LOC102715455 (nicotinamide/nicotinic acid mononucleotide adenylyltransferase)
- LOC102716440 (probable NADH kinase)
- LOC102716793 (glutamine-dependent NAD(+) synthetase)
- LOC102717983 (nicotinate phosphoribosyltransferase 2-like)
- LOC102718485 (nicotinate-nucleotide pyrophosphorylase [carboxylating], chloroplastic)
- OB02G12580
- OB04G26340
- OB12G17780

MapMan bin: Coenzyme metabolism
Identifier: 7
Child terms with annotated genes: Coenzyme metabolism > molybdenum cofactor biosynthesis (7); Coenzyme metabolism > FMN/FAD biosynthesis (15); Coenzyme metabolism > iron-sulfur cluster assembly machinery (43); Coenzyme metabolism > tetrapyrrol biosynthesis (20); Coenzyme metabolism > chlorophyll metabolism (26); Coenzyme metabolism > phylloquinone biosynthesis (8); Coenzyme metabolism > lipoic acid biosynthesis (3); Coenzyme metabolism > thiamine pyrophosphate biosynthesis (8); Coenzyme metabolism > S-adenosyl methionine (SAM) cycle (4); Coenzyme metabolism > coenzyme A biosynthesis (11); Coenzyme metabolism > tetrahydrofolate metabolism (21); Coenzyme metabolism > biotin biosynthesis (5); Coenzyme metabolism > pyridoxalphosphate biosynthesis (6); Coenzyme metabolism > prenylquinone biosynthesis (17); Coenzyme metabolism > NAD/NADP biosynthesis (13)
